A KEGG organism pathway
Organism: Streptomyces xanthii (Prokaryotes > Bacteria > Actinomycetota > Streptomyces)
Genes are placed on KEGG's reference pathway by orthology. The organism may not use every step.

## Reaction sequence 1
(1) Cob(II)yrinate a,c diamide => Adenosyl cobyrinate a,c diamide. 2 ATP + 2 Cob(II)yrinate a,c diamide + [Reduced NADPH---hemoprotein reductase] <=> 2 Triphosphate + 2 Adenosyl cobyrinate a,c diamide + [Oxidized NADPH---hemoprotein reductase] (R12184, EC 2.5.1.17). Catalysed by cob(I)alamin adenosyltransferase: IAG42_11005; cob(I)alamin adenosyltransferase: cobO (IAG42_27545).
(2) Adenosyl cobyrinate a,c diamide => Adenosyl cobyrinate hexaamide. Adenosyl cobyrinate a,c diamide + 4 L-Glutamine + 4 ATP + 4 H2O <=> Adenosyl cobyrinate hexaamide + 4 L-Glutamate + 4 Orthophosphate + 4 ADP (R05225, EC 6.3.5.10). Catalysed by adenosylcobyric acid synthase: IAG42_27555.
(3) Adenosyl cobyrinate hexaamide => Adenosyl cobinamide. ATP + Adenosyl cobyrinate hexaamide + (R)-1-Aminopropan-2-ol <=> ADP + Orthophosphate + Adenosyl cobinamide (R07302, EC 6.3.1.10). Catalysed by adenosylcobinamide-phosphate synthase: IAG42_27560.
(4) Adenosyl cobinamide => Adenosyl cobinamide phosphate. Adenosyl cobinamide + ATP <=> Adenosyl cobinamide phosphate + ADP (R05221, EC 2.7.1.156). Catalysed by adenosylcobinamide kinase / adenosylcobinamide-phosphate guanylyltransferase: IAG42_25780. Alternatively: Adenosyl cobinamide + GTP <=> Adenosyl cobinamide phosphate + GDP (R06558, EC 2.7.1.156). Catalysed by adenosylcobinamide kinase / adenosylcobinamide-phosphate guanylyltransferase: IAG42_25780.
Alternative to steps 3-4: Adenosyl cobyrinate hexaamide => Adenosyl cobinamide phosphate. Adenosyl cobyrinate hexaamide + D-1-Aminopropan-2-ol O-phosphate + ATP <=> Adenosyl cobinamide phosphate + ADP + Orthophosphate (R06529, EC 6.3.1.10). Catalysed by adenosylcobinamide-phosphate synthase: IAG42_27560.
(5) Adenosyl cobinamide phosphate => Adenosine-GDP-cobinamide. Adenosyl cobinamide phosphate + GTP <=> Adenosine-GDP-cobinamide + Diphosphate (R05222, EC 2.7.7.62). Catalysed by adenosylcobinamide kinase / adenosylcobinamide-phosphate guanylyltransferase: IAG42_25780.
(6) New starting compound: Dimethylbenzimidazole => N1-(5-Phospho-alpha-D-ribosyl)-5,6-dimethylbenzimidazole. Nicotinate D-ribonucleotide + Dimethylbenzimidazole <=> Nicotinate + N1-(5-Phospho-alpha-D-ribosyl)-5,6-dimethylbenzimidazole + H+ (R04148, EC 2.4.2.21). Catalysed by nicotinate-nucleotide--dimethylbenzimidazole phosphoribosyltransferase: cobT (IAG42_25770), cobT (IAG42_29325).
(7) N1-(5-Phospho-alpha-D-ribosyl)-5,6-dimethylbenzimidazole => alpha-Ribazole. N1-(5-Phospho-alpha-D-ribosyl)-5,6-dimethylbenzimidazole + H2O <=> alpha-Ribazole + Orthophosphate (R04594, EC 3.1.3.73). Catalysed by ribonuclease H / adenosylcobalamin/alpha-ribazole phosphatase: IAG42_25155.
(8) Adenosine-GDP-cobinamide + alpha-Ribazole => Cobamide coenzyme. Cobamide coenzyme + GMP <=> Adenosine-GDP-cobinamide + alpha-Ribazole (R05223, EC 2.7.8.26). Catalysed by adenosylcobinamide-GDP ribazoletransferase: cobS (IAG42_25750).

## Reaction sequence 2
(1) L-Glutamyl-tRNA(Glu) => (S)-4-Amino-5-oxopentanoate. L-Glutamyl-tRNA(Glu) + NADPH + H+ <=> (S)-4-Amino-5-oxopentanoate + tRNA(Glu) + NADP+ (R04109, EC 1.2.1.70). Catalysed by glutamyl-tRNA reductase: IAG42_19980.
(2) (S)-4-Amino-5-oxopentanoate => 5-Aminolevulinate. 5-Aminolevulinate <=> (S)-4-Amino-5-oxopentanoate (R02272, EC 5.4.3.8). Catalysed by glutamate-1-semialdehyde 2,1-aminomutase: IAG42_07210, hemL (IAG42_15015).
(3) 5-Aminolevulinate => Porphobilinogen. 2 5-Aminolevulinate <=> Porphobilinogen + 2 H2O (R00036, EC 4.2.1.24). Catalysed by porphobilinogen synthase: hemB (IAG42_19995).
(4) Porphobilinogen => Hydroxymethylbilane. 4 Porphobilinogen + H2O <=> Hydroxymethylbilane + 4 Ammonia (R00084, EC 2.5.1.61). Catalysed by hydroxymethylbilane synthase: hemC (IAG42_19985).
(5) Hydroxymethylbilane => Uroporphyrinogen III. Hydroxymethylbilane <=> Uroporphyrinogen III + H2O (R03165, EC 4.2.1.75). Catalysed by uroporphyrinogen-III synthase: IAG42_21615; uroporphyrinogen III methyltransferase / synthase: IAG42_19990.
(6) Uroporphyrinogen III => Coproporphyrinogen III. Uroporphyrinogen III <=> Coproporphyrinogen III + 4 CO2 (R03197, EC 4.1.1.37). Catalysed by uroporphyrinogen decarboxylase: hemE (IAG42_08030).
(7) Coproporphyrinogen III => Coproporphyrin III. Coproporphyrinogen III + 3 Oxygen <=> Coproporphyrin III + 3 Hydrogen peroxide (R04178, EC 1.3.3.15). Catalysed by protoporphyrinogen/coproporphyrinogen III oxidase: hemG (IAG42_08015).
(8) Coproporphyrin III => Fe-coproporphyrin III. Fe-coproporphyrin III + 2 H+ <=> Coproporphyrin III + Fe2+ (R11329, EC 4.99.1.9). Catalysed by protoporphyrin/coproporphyrin ferrochelatase: IAG42_08445.
(9) Fe-coproporphyrin III => Heme. Fe-coproporphyrin III + 2 Hydrogen peroxide <=> Heme + 2 CO2 + 4 H2O (R11522, EC 1.3.98.5). Catalysed by hydrogen peroxide-dependent heme synthase: IAG42_08010.

## Reaction sequence 3
(1) L-Glutamyl-tRNA(Glu) => (S)-4-Amino-5-oxopentanoate. Reaction R04109 (IAG42_19980), as in step 1 of reaction sequence 2.
(2) (S)-4-Amino-5-oxopentanoate => 5-Aminolevulinate. Reaction R02272 (IAG42_07210, hemL), as in step 2 of reaction sequence 2.
(3) 5-Aminolevulinate => Porphobilinogen. Reaction R00036 (hemB), as in step 3 of reaction sequence 2.
(4) Porphobilinogen => Hydroxymethylbilane. Reaction R00084 (hemC), as in step 4 of reaction sequence 2.
(5) Hydroxymethylbilane => Uroporphyrinogen III. Reaction R03165 (IAG42_21615, IAG42_19990), as in step 5 of reaction sequence 2.
(6) Uroporphyrinogen III => Precorrin 2. 2 S-Adenosyl-L-methionine + Uroporphyrinogen III <=> 2 S-Adenosyl-L-homocysteine + Precorrin 2 (R03194, EC 2.1.1.107). Catalysed by uroporphyrin-III C-methyltransferase / precorrin-2 dehydrogenase / sirohydrochlorin ferrochelatase: cobA (IAG42_29330); uroporphyrinogen III methyltransferase / synthase: IAG42_19990.
(7) Precorrin 2 => Sirohydrochlorin. Precorrin 2 + NAD+ <=> Sirohydrochlorin + NADH + H+ (R03947, EC 1.3.1.76). Catalysed by uroporphyrin-III C-methyltransferase / precorrin-2 dehydrogenase / sirohydrochlorin ferrochelatase: cobA.
(8) Sirohydrochlorin => Siroheme. Siroheme + 2 H+ <=> Fe2+ + Sirohydrochlorin (R02864, EC 4.99.1.4). Catalysed by uroporphyrin-III C-methyltransferase / precorrin-2 dehydrogenase / sirohydrochlorin ferrochelatase: cobA.

## Reaction sequence 4 (genes listed for only part of it)
(1) L-Glutamate => L-Glutamyl-tRNA(Glu). tRNA(Glu) + L-Glutamate + ATP <=> L-Glutamyl-tRNA(Glu) + Diphosphate + AMP (R05578, EC 6.1.1.17). Catalysed by glutamyl-tRNA synthetase: IAG42_09915.
(2) L-Glutamyl-tRNA(Glu) => (S)-4-Amino-5-oxopentanoate. Reaction R04109 (IAG42_19980), as in step 1 of reaction sequence 2.
(3) (S)-4-Amino-5-oxopentanoate => 5-Aminolevulinate. Reaction R02272 (IAG42_07210, hemL), as in step 2 of reaction sequence 2.
(4) 5-Aminolevulinate => Porphobilinogen. Reaction R00036 (hemB), as in step 3 of reaction sequence 2.
(5) Porphobilinogen => Hydroxymethylbilane. Reaction R00084 (hemC), as in step 4 of reaction sequence 2.
(6) Hydroxymethylbilane => Uroporphyrinogen III. Reaction R03165 (IAG42_21615, IAG42_19990), as in step 5 of reaction sequence 2.
(7) Uroporphyrinogen III => Coproporphyrinogen III. Reaction R03197 (hemE), as in step 6 of reaction sequence 2.
(8) Coproporphyrinogen III => Protoporphyrinogen IX. Reaction R03220 or R06895. No gene is listed for this step.
(9) Protoporphyrinogen IX => Protoporphyrin. Protoporphyrinogen IX + 3 Oxygen <=> Protoporphyrin + 3 Hydrogen peroxide (R03222, EC 1.3.3.4). Catalysed by protoporphyrinogen/coproporphyrinogen III oxidase: hemG. Alternatively: Protoporphyrinogen IX + 3 Quinone <=> Protoporphyrin + 3 Hydroquinone (R09489, EC 1.3.5.3). Catalysed by menaquinone-dependent protoporphyrinogen oxidase: IAG42_00965.
(10) Protoporphyrin => Heme. Protoporphyrin + Fe2+ <=> Heme + 2 H+ (R00310, EC 4.98.1.1). Catalysed by protoporphyrin/coproporphyrin ferrochelatase: IAG42_08445.

## Reaction sequence 5 (genes listed for only part of it)
(1) Uroporphyrinogen III => Precorrin 2. Reaction R03194 (cobA, IAG42_19990), as in step 6 of reaction sequence 3.
(2) Precorrin 2 => Precorrin 3A. S-Adenosyl-L-methionine + Precorrin 2 <=> S-Adenosyl-L-homocysteine + Precorrin 3A + H+ (R03948, EC 2.1.1.130). Catalysed by precorrin-2 C20-methyltransferase / precorrin-3B C17-methyltransferase: IAG42_18445.
(3) Precorrin 3A => Precorrin 3B. Precorrin 3A + Oxygen + NADH + H+ <=> Precorrin 3B + NAD+ + H2O (R05217, EC 1.14.13.83). Catalysed by precorrin-3B synthase: IAG42_18455.
(4) Precorrin 3B => Precorrin 4. S-Adenosyl-L-methionine + Precorrin 3B <=> S-Adenosyl-L-homocysteine + Precorrin 4 (R05180, EC 2.1.1.131). Catalysed by precorrin-2 C20-methyltransferase / precorrin-3B C17-methyltransferase: IAG42_18445.
(5) Precorrin 4 => Precorrin 5. S-Adenosyl-L-methionine + Precorrin 4 <=> S-Adenosyl-L-homocysteine + Precorrin 5 (R05181, EC 2.1.1.133). Catalysed by precorrin-4/cobalt-precorrin-4 C11-methyltransferase: cobM (IAG42_18405).
(6) Precorrin 5 => Precorrin 6X. Reaction R05219. No gene is listed for this step.
(7) Precorrin 6X => Precorrin 6Y. Precorrin 6Y + NADP+ <=> Precorrin 6X + NADPH + H+ (R05150, EC 1.3.1.54). Catalysed by precorrin-6A/cobalt-precorrin-6A reductase: IAG42_18440.
(8) Precorrin 6Y => Precorrin 8X. 2 S-Adenosyl-L-methionine + Precorrin 6Y <=> 2 S-Adenosyl-L-homocysteine + Precorrin 8X + CO2 (R05149, EC 2.1.1.132). Catalysed by precorrin-6B C5,15-methyltransferase / cobalt-precorrin-6B C5,C15-methyltransferase: cbiE (IAG42_18400), cbiE (IAG42_29320).
(9) Precorrin 8X <=> Hydrogenobyrinate (R05177, EC 5.4.99.61). Catalysed by precorrin-8X/cobalt-precorrin-8 methylmutase: IAG42_18450.
(10) Hydrogenobyrinate => Hydrogenobyrinate a,c diamide. Hydrogenobyrinate + 2 L-Glutamine + 2 ATP + 2 H2O <=> Hydrogenobyrinate a,c diamide + 2 Orthophosphate + 2 L-Glutamate + 2 ADP (R05224, EC 6.3.5.9). Catalysed by cobyrinic acid a,c-diamide synthase: IAG42_27540.
(11) Hydrogenobyrinate a,c diamide => Cob(II)yrinate a,c diamide. Hydrogenobyrinate a,c diamide + Cobalt ion + ATP + H2O <=> Cob(II)yrinate a,c diamide + Orthophosphate + ADP + H+ (R05227, EC 6.6.1.2). Catalysed by cobaltochelatase CobN: cobN (IAG42_18460).

## Further reactions
Cobalt-sirohydrochlorin => Cobalt-factor III. Cobalt-sirohydrochlorin + S-Adenosyl-L-methionine <=> Cobalt-factor III + S-Adenosyl-L-homocysteine (R05808, EC 2.1.1.151). Catalysed by precorrin-2 C20-methyltransferase / precorrin-3B C17-methyltransferase: IAG42_18445.
Cobalt-precorrin 4 => Cobalt-precorrin 5A. Cobalt-precorrin 4 + S-Adenosyl-L-methionine <=> Cobalt-precorrin 5A + S-Adenosyl-L-homocysteine (R05810, EC 2.1.1.271). Catalysed by precorrin-4/cobalt-precorrin-4 C11-methyltransferase: cobM.
Cobalt-precorrin 5B => Cobalt-precorrin 6. Cobalt-precorrin 5B + S-Adenosyl-L-methionine <=> Cobalt-precorrin 6 + S-Adenosyl-L-homocysteine (R07773, EC 2.1.1.195). Catalysed by cobalt-precorrin-5B (C1)-methyltransferase: IAG42_18435.
Cobalt-precorrin 6 => Cobalt-dihydro-precorrin 6. Cobalt-precorrin 6 + NADH + H+ <=> Cobalt-dihydro-precorrin 6 + NAD+ (R05812, EC 1.3.1.106). Catalysed by precorrin-6A/cobalt-precorrin-6A reductase: IAG42_18440.
Cobalt-dihydro-precorrin 6 => Cobalt-precorrin 7. Cobalt-dihydro-precorrin 6 + S-Adenosyl-L-methionine <=> Cobalt-precorrin 7 + S-Adenosyl-L-homocysteine + CO2 (R07774, EC 2.1.1.196). Catalysed by precorrin-6B C5,15-methyltransferase / cobalt-precorrin-6B C5,C15-methyltransferase: cbiE.
Cobalt-precorrin 7 => Cobalt-precorrin 8. Cobalt-precorrin 7 + S-Adenosyl-L-methionine <=> Cobalt-precorrin 8 + S-Adenosyl-L-homocysteine (R07775, EC 2.1.1.289). Catalysed by precorrin-6B C5,15-methyltransferase / cobalt-precorrin-6B C5,C15-methyltransferase: cbiE.
Cobalt-precorrin 8 <=> Cobyrinate (R05814, EC 5.4.99.60). Catalysed by precorrin-8X/cobalt-precorrin-8 methylmutase: IAG42_18450.
Cobyrinate => Cob(II)yrinate a,c diamide. Cobyrinate + 2 L-Glutamine + 2 ATP + 2 H2O <=> Cob(II)yrinate a,c diamide + 2 L-Glutamate + 2 ADP + 2 Orthophosphate (R05815, EC 6.3.5.11). Catalysed by cobyrinic acid a,c-diamide synthase: IAG42_27540.
Cob(I)yrinate a,c diamide => Adenosyl cobyrinate a,c diamide. Cob(I)yrinate a,c diamide + ATP <=> Adenosyl cobyrinate a,c diamide + Triphosphate (R05220, EC 2.5.1.17). Catalysed by cob(I)alamin adenosyltransferase: IAG42_11005; cob(I)alamin adenosyltransferase: cobO.
Uroporphyrinogen I => Coproporphyrinogen I. Uroporphyrinogen I <=> Coproporphyrinogen I + 4 CO2 (R04972, EC 4.1.1.37). Catalysed by uroporphyrinogen decarboxylase: hemE.
Protoporphyrin => Magnesium protoporphyrin. ATP + Protoporphyrin + Magnesium cation + H2O <=> ADP + Orthophosphate + Magnesium protoporphyrin + 2 H+ (R03877, EC 6.6.1.1). Catalysed by magnesium chelatase subunit D: IAG42_27550.
Fe2+ => Fe3+. Oxygen + 4 Fe2+ + 4 H+ <=> 4 Fe3+ + 2 H2O (R00078, EC 1.16.3.1). Catalysed by bacterioferritin: bfr (IAG42_26045); multicopper oxidase: IAG42_25400.
Biliverdin => Bilirubin. Bilirubin + Oxidised coenzyme F420-(gamma-Glu)n <=> Biliverdin + Reduced coenzyme F420-(gamma-Glu)n (R12481, EC 1.3.98.-). Catalysed by F420H(2)-dependent biliverdin reductase: IAG42_18745, IAG42_01075.
Heme => Heme O. Heme + H2O + trans,trans-Farnesyl diphosphate <=> Heme O + Diphosphate (R07411, EC 2.5.1.141). Catalysed by heme o synthase: IAG42_27265.
Heme O => Heme A. Heme O + H2O + 2 Acceptor <=> Heme A + 2 Reduced acceptor (R07412, EC 1.17.99.9). Catalysed by heme a synthase: IAG42_27290.
Heme => Biliverdin + Fe2+. Heme + 6 Reduced ferredoxin + 3 Oxygen + 6 H+ <=> Biliverdin + Fe2+ + CO + 6 Oxidized ferredoxin + 3 H2O (R11579, EC 1.14.15.20). Catalysed by heme oxygenase (biliverdin-producing, ferredoxin): IAG42_25320.
Cob(I)alamin => Cobamide coenzyme. ATP + Cob(I)alamin <=> Triphosphate + Cobamide coenzyme (R01492, EC 2.5.1.17). Catalysed by cob(I)alamin adenosyltransferase: IAG42_11005; cob(I)alamin adenosyltransferase: cobO.
Cobinamide => Adenosyl cobinamide. ATP + Cobinamide <=> Triphosphate + Adenosyl cobinamide (R07268, EC 2.5.1.17). Catalysed by cob(I)alamin adenosyltransferase: IAG42_11005; cob(I)alamin adenosyltransferase: cobO.

This pathway is Porphyrin metabolism - Streptomyces xanthii.
KEGG pathway sxn00860
Class: Metabolism > Metabolism of cofactors and vitamins

## Modules complete in this genome
Cobalamin biosynthesis, cobyrinate a,c-diamide => cobalamin (M00122)
Siroheme biosynthesis, glutamyl-tRNA => siroheme (M00846)
Heme biosynthesis, bacteria, glutamyl-tRNA => coproporphyrin III => heme (M00926)
